Organism: Gossypium mustelinum. Proteins placed by automatic annotation (unreviewed entries).

Sub-pathway: 4-methyl-5-(2-phosphoethyl)-thiazole from 5-(2-hydroxyethyl)-4-methylthiazole
Step 1 of 1: hydroxyethylthiazole kinase (EC 2.7.1.50). Genes: E1A91_D10G165500v1 (A0A5D2TAM4), E1A91_A10G134000v1 (A0A5D2XL31)
  5-(2-hydroxyethyl)-4-methylthiazole + ATP = 4-methyl-5-(2-phosphooxyethyl)-thiazole + ADP + H(+) [RHEA:24212]

Sub-pathway: thiamine diphosphate from thiamine
Step 1 of 1: thiamine diphosphokinase (EC 2.7.6.2). Genes: E1A91_D12G152500v1 (A0A5D2SE35), E1A91_D08G053400v1 (A0A5D2TUK9), E1A91_A12G142500v1 (A0A5D2WTK8), E1A91_A08G051600v1 (A0A5D2Y4X0)
  thiamine + ATP = thiamine diphosphate + AMP + H(+) [RHEA:11576]

Sub-pathway: thiamine phosphate from 4-amino-2-methyl-5-diphosphomethylpyrimidine and 4-methyl-5-(2-phosphoethyl)-thiazole
Step 1 of 1: thiamine phosphate synthase (EC 2.5.1.3); hydroxymethylpyrimidine kinase (EC 2.7.1.49). Genes: E1A91_A13G038000v1 (A0A5D2WE44)
  2-[(2R,5Z)-2-carboxy-4-methylthiazol-5(2H)-ylidene]ethyl phosphate + 4-amino-2-methyl-5-(diphosphooxymethyl)pyrimidine + 2 H(+) = thiamine phosphate + CO2 + diphosphate [RHEA:47844]
  4-methyl-5-(2-phosphooxyethyl)-thiazole + 4-amino-2-methyl-5-(diphosphooxymethyl)pyrimidine + H(+) = thiamine phosphate + diphosphate [RHEA:22328]
  2-(2-carboxy-4-methylthiazol-5-yl)ethyl phosphate + 4-amino-2-methyl-5-(diphosphooxymethyl)pyrimidine + 2 H(+) = thiamine phosphate + CO2 + diphosphate [RHEA:47848]
  4-amino-5-hydroxymethyl-2-methylpyrimidine + ATP = 4-amino-2-methyl-5-(phosphooxymethyl)pyrimidine + ADP + H(+) [RHEA:23096]
Step 1 of 1: thiamine phosphate synthase (EC 2.5.1.3); hydroxymethylpyrimidine kinase (EC 2.7.1.49). Genes: E1A91_D13G039500v1 (A0A5D2RZG1), E1A91_A13G038000v1 (A0A5D2WD91)
  2-[(2R,5Z)-2-carboxy-4-methylthiazol-5(2H)-ylidene]ethyl phosphate + 4-amino-2-methyl-5-(diphosphooxymethyl)pyrimidine + 2 H(+) = thiamine phosphate + CO2 + diphosphate [RHEA:47844]
  2-(2-carboxy-4-methylthiazol-5-yl)ethyl phosphate + 4-amino-2-methyl-5-(diphosphooxymethyl)pyrimidine + 2 H(+) = thiamine phosphate + CO2 + diphosphate [RHEA:47848]
  4-methyl-5-(2-phosphooxyethyl)-thiazole + 4-amino-2-methyl-5-(diphosphooxymethyl)pyrimidine + H(+) = thiamine phosphate + diphosphate [RHEA:22328]
  4-amino-5-hydroxymethyl-2-methylpyrimidine + ATP = 4-amino-2-methyl-5-(phosphooxymethyl)pyrimidine + ADP + H(+) [RHEA:23096]
Step 1 of 1: thiamine phosphate synthase (EC 2.5.1.3); hydroxymethylpyrimidine kinase (EC 2.7.1.49). Genes: E1A91_D13G039500v1 (A0A5D2RX54)
  2-(2-carboxy-4-methylthiazol-5-yl)ethyl phosphate + 4-amino-2-methyl-5-(diphosphooxymethyl)pyrimidine + 2 H(+) = thiamine phosphate + CO2 + diphosphate [RHEA:47848]
  2-[(2R,5Z)-2-carboxy-4-methylthiazol-5(2H)-ylidene]ethyl phosphate + 4-amino-2-methyl-5-(diphosphooxymethyl)pyrimidine + 2 H(+) = thiamine phosphate + CO2 + diphosphate [RHEA:47844]
  4-methyl-5-(2-phosphooxyethyl)-thiazole + 4-amino-2-methyl-5-(diphosphooxymethyl)pyrimidine + H(+) = thiamine phosphate + diphosphate [RHEA:22328]
  4-amino-5-hydroxymethyl-2-methylpyrimidine + ATP = 4-amino-2-methyl-5-(phosphooxymethyl)pyrimidine + ADP + H(+) [RHEA:23096]

Pathway: thiamine diphosphate biosynthesis (cofactor biosynthesis) in Gossypium mustelinum.
